Ribosome - Citrus x clementina (clementine)
KEGG pathway cic03010
Organism: Citrus x clementina (clementine) (Eukaryotes > Plants > Eudicots > Rue family)
The steps and any description are KEGG's general ones. This genome's genes are matched to them by orthology.
Class: Genetic Information Processing > Translation

## Genes
  CICLE_v10000894mg: hypothetical protein [K02945]
  CICLE_v10005364mg: hypothetical protein [K02945]
  CICLE_v10016057mg: hypothetical protein [K02988]
  CICLE_v10031158mg: hypothetical protein [K02988]
  CICLE_v10022161mg: hypothetical protein [K02990]
  CICLE_v10009802mg: hypothetical protein [K02990]
  CICLE_v10005229mg: hypothetical protein [K02996]
  CICLE_v10002470mg: hypothetical protein [K02996]
  CICLE_v10009615mg: hypothetical protein [K02946]
  CICLE_v10016360mg: hypothetical protein [K02948]
  CICLE_v10022660mg: hypothetical protein [K02952]
  CICLE_v10002692mg: hypothetical protein [K02952]
  CICLE_v10022860mg: hypothetical protein [K02954]
  CICLE_v10013100mg: hypothetical protein [K02959]
  CICLE_v10026679mg: hypothetical protein [K02961]
  CICLE_v10009986mg: hypothetical protein [K02961]
  CICLE_v10006280mg: hypothetical protein [K02961]
  CICLE_v10003202mg: hypothetical protein [K02963]
  CICLE_v10002977mg: hypothetical protein [K02965]
  CICLE_v10009636mg: hypothetical protein [K02968]
  CICLE_v10006727mg: hypothetical protein [K02970]
  CICLE_v10033123mg: hypothetical protein [K02970]
  CICLE_v10029866mg: hypothetical protein [K02981]
  CICLE_v10013826mg: hypothetical protein [K02981]
  CICLE_v10030004mg: hypothetical protein [K02981]
  CICLE_v10003471mg: hypothetical protein [K02981]
  CICLE_v10005613mg: hypothetical protein [K02981]
  CICLE_v10026299mg: hypothetical protein [K02985]
  CICLE_v10010430mg: hypothetical protein [K02985]
  CICLE_v10009346mg: hypothetical protein [K02985]
  CICLE_v10012508mg: hypothetical protein [K02984]
  CICLE_v10005663mg: hypothetical protein [K02984]
  CICLE_v10012499mg: hypothetical protein [K02987]
  CICLE_v10013690mg: hypothetical protein [K02989]
  CICLE_v10012779mg: hypothetical protein [K02989]
  CICLE_v10012772mg: hypothetical protein [K02989]
  CICLE_v10005711mg: hypothetical protein [K02991]
  CICLE_v10026340mg: hypothetical protein [K02991]
  CICLE_v10012856mg: hypothetical protein [K02993]
  CICLE_v10022404mg: hypothetical protein [K02993]
  CICLE_v10009415mg: hypothetical protein [K02995]
  CICLE_v10032694mg: hypothetical protein [K02995]
  CICLE_v10013599mg: hypothetical protein [K02997]
  CICLE_v10032800mg: hypothetical protein [K02997]
  CICLE_v10033755mg: hypothetical protein [K02997]
  CICLE_v10022481mg: hypothetical protein [K02947]
  CICLE_v10006024mg: hypothetical protein [K02947]
  CICLE_v10009763mg: hypothetical protein [K02949]
  CICLE_v10026727mg: hypothetical protein [K02951]
  CICLE_v10006145mg: hypothetical protein [K02953]
  CICLE_v10022677mg: hypothetical protein [K02953]
  CICLE_v100179502m: hypothetical protein [K02955]
  CICLE_v10013022mg: hypothetical protein [K02955]
  CICLE_v10026940mg: hypothetical protein [K02955]
  CICLE_v10022652mg: hypothetical protein [K02958]
  CICLE_v10006127mg: hypothetical protein [K02958]
  CICLE_v10030226mg: hypothetical protein [K02957]
  CICLE_v10033065mg: hypothetical protein [K02957]
  CICLE_v10029569mg: hypothetical protein [K02957]
  CICLE_v10029572mg: hypothetical protein [K02957]
  CICLE_v10010805mg: hypothetical protein [K02957]
  CICLE_v10029508mg: hypothetical protein [K02960]
  CICLE_v10006162mg: hypothetical protein [K02960]
  CICLE_v10017115mg: hypothetical protein [K02962]
  CICLE_v10013058mg: hypothetical protein [K02962]
  CICLE_v10006140mg: hypothetical protein [K02964]
  CICLE_v10002764mg: hypothetical protein [K02964]
  CICLE_v10022728mg: hypothetical protein [K02966]
  CICLE_v10013054mg: hypothetical protein [K02966]
  CICLE_v10006225mg: hypothetical protein [K02969]
  CICLE_v10003006mg: hypothetical protein [K02971]
  CICLE_v10003001mg: hypothetical protein [K02971]
  CICLE_v10029532mg: hypothetical protein [K02973]
  CICLE_v10013057mg: hypothetical protein [K02973]
  CICLE_v10003318mg: hypothetical protein [K02973]
  CICLE_v10006194mg: hypothetical protein [K02974]
  CICLE_v10022807mg: hypothetical protein [K02974]
  CICLE_v10002819mg: hypothetical protein [K02974]
  CICLE_v10017451mg: hypothetical protein [K02975]
  CICLE_v10029626mg: hypothetical protein [K02975]
  CICLE_v10029627mg: hypothetical protein [K02975]
  CICLE_v10033939mg: hypothetical protein [K02976]
  CICLE_v10002735mg: hypothetical protein [K02976]
  CICLE_v10033333mg: hypothetical protein [K02976]
  CICLE_v10033072mg: hypothetical protein [K02976]
  CICLE_v10017335mg: hypothetical protein [K02978]
  CICLE_v10017799mg: hypothetical protein [K02978]
  CICLE_v10017332mg: hypothetical protein [K02978]
  CICLE_v10017430mg: hypothetical protein [K02978]
  CICLE_v10032969mg: hypothetical protein [K02977]
  CICLE_v10003180mg: hypothetical protein [K02977]
  CICLE_v10029476mg: hypothetical protein [K02977]
  CICLE_v10013157mg: hypothetical protein [K02979]
  CICLE_v10013805mg: hypothetical protein [K02979]
  CICLE_v10009868mg: hypothetical protein [K02983]
  CICLE_v10026891mg: hypothetical protein [K02983]
  CICLE_v10026113mg: hypothetical protein [K02998]
  CICLE_v10031877mg: hypothetical protein [K02863]
  CICLE_v10032370mg: hypothetical protein [K02906]
  CICLE_v10007196mg: hypothetical protein [K02906]
  CICLE_v10028981mg: hypothetical protein [K02926]
  CICLE_v10021696mg: hypothetical protein [K02931]
  CICLE_v10017281mg: hypothetical protein [K02933]
  CICLE_v10016578mg: hypothetical protein [K02933]
  CICLE_v10030364mg: hypothetical protein [K02933]
  CICLE_v10012849mg: hypothetical protein [K02935]
  CICLE_v10016852mg: hypothetical protein [K02935]
  CICLE_v10026634mg: hypothetical protein [K02935]
  CICLE_v10016633mg: hypothetical protein [K02935]
  CICLE_v10026576mg: hypothetical protein [K02935]
  CICLE_v10022175mg: hypothetical protein [K02939]
  CICLE_v10023889mg: hypothetical protein [K02939]
  CICLE_v10029219mg: hypothetical protein [K02939]
  CICLE_v10032705mg: hypothetical protein [K02864]
  CICLE_v10022134mg: hypothetical protein [K02867]
  CICLE_v10026688mg: hypothetical protein [K02867]
  CICLE_v10021899mg: hypothetical protein [K02871]
  CICLE_v10016747mg: hypothetical protein [K02871]
  CICLE_v10013319mg: hypothetical protein [K02874]
  CICLE_v10016904mg: hypothetical protein [K02874]
  CICLE_v10023476mg: hypothetical protein [K02874]
  CICLE_v10026233mg: hypothetical protein [K02876]
  CICLE_v10016274mg: hypothetical protein [K02876]
  CICLE_v10021160mg: hypothetical protein [K02878]
  CICLE_v10024383mg: hypothetical protein [K02878]
  CICLE_v10004001mg: hypothetical protein [K02878]
  CICLE_v10013231mg: hypothetical protein [K02878]
  CICLE_v10012716mg: hypothetical protein [K02879]
  CICLE_v10026667mg: hypothetical protein [K02879]
  CICLE_v10002753mg: hypothetical protein [K02881]
  CICLE_v10005268mg: hypothetical protein [K02881]
  CICLE_v10022561mg: hypothetical protein [K02881]
  CICLE_v10022242mg: hypothetical protein [K02884]
  CICLE_v10021998mg: hypothetical protein [K02884]
  CICLE_v10029584mg: hypothetical protein [K02887]
  CICLE_v10016378mg: hypothetical protein [K02888]
  CICLE_v10002401mg: hypothetical protein [K02888]
  CICLE_v10005921mg: hypothetical protein [K02890]
  CICLE_v10013709mg: hypothetical protein [K02890]
  CICLE_v10029799mg: hypothetical protein [K02892]
  CICLE_v10010272mg: hypothetical protein [K02892]
  CICLE_v10026391mg: hypothetical protein [K02892]
  CICLE_v10009584mg: hypothetical protein [K02895]
  CICLE_v10022626mg: hypothetical protein [K02895]
  CICLE_v10021787mg: hypothetical protein [K02897]
  CICLE_v10026371mg: hypothetical protein [K02897]
  CICLE_v10002763mg: hypothetical protein [K02899]
  CICLE_v10016825mg: hypothetical protein [K02899]
  CICLE_v10006136mg: hypothetical protein [K02902]
  CICLE_v10009422mg: hypothetical protein [K02902]
  CICLE_v10026623mg: hypothetical protein [K02904]
  CICLE_v10009985mg: hypothetical protein [K02907]
  CICLE_v10002669mg: hypothetical protein [K02909]
  CICLE_v10013639mg: hypothetical protein [K02911]
  CICLE_v10033055mg: hypothetical protein [K02911]
  CICLE_v10033989mg: hypothetical protein [K02913]
  CICLE_v10026736mg: hypothetical protein [K02914]
  CICLE_v10017015mg: hypothetical protein [K02914]
  CICLE_v10009792mg: hypothetical protein [K02916]
  CICLE_v10010320mg: hypothetical protein [K02919]
  CICLE_v10010005mg: hypothetical protein [K02919]
  CICLE_v10001453mg: hypothetical protein [K02925]
  CICLE_v10001454mg: hypothetical protein [K02925]
  CICLE_v10011875mg: hypothetical protein [K02930]
  CICLE_v10011878mg: hypothetical protein [K02930]
  CICLE_v10020582mg: hypothetical protein [K02932]
  CICLE_v10016107mg: hypothetical protein [K02932]
  CICLE_v10032633mg: hypothetical protein [K02934]
  CICLE_v10032636mg: hypothetical protein [K02934]
  CICLE_v10026360mg: hypothetical protein [K02937]
  CICLE_v10026334mg: hypothetical protein [K02937]
  CICLE_v10009162mg: hypothetical protein [K02937]
  CICLE_v10032494mg: hypothetical protein [K02936]
  CICLE_v10016329mg: hypothetical protein [K02936]
  CICLE_v10016308mg: hypothetical protein [K02938]
  CICLE_v10026308mg: hypothetical protein [K02938]
  CICLE_v10022376mg: hypothetical protein [K02940]
  CICLE_v10009377mg: hypothetical protein [K02940]
  CICLE_v10022372mg: hypothetical protein [K02940]
  CICLE_v10032703mg: hypothetical protein [K02866]
  CICLE_v10002419mg: hypothetical protein [K02866]
  CICLE_v10030134mg: hypothetical protein [K02865]
  CICLE_v10013748mg: hypothetical protein [K02865]
  CICLE_v10016875mg: hypothetical protein [K02868]
  CICLE_v10016873mg: hypothetical protein [K02868]
  CICLE_v10012805mg: hypothetical protein [K02870]
  CICLE_v10029416mg: hypothetical protein [K02870]
  CICLE_v10022283mg: hypothetical protein [K02873]
  CICLE_v10009507mg: hypothetical protein [K02873]
  CICLE_v10005900mg: hypothetical protein [K02872]
  CICLE_v10023466mg: hypothetical protein [K02872]
  CICLE_v10006693mg: hypothetical protein [K02875]
  CICLE_v10006195mg: hypothetical protein [K02875]
  CICLE_v10029599mg: hypothetical protein [K02875]
  CICLE_v10018005mg: hypothetical protein [K02875]
  CICLE_v10013464mg: hypothetical protein [K02875]
  CICLE_v10006876mg: hypothetical protein [K02875]
  CICLE_v10022810mg: hypothetical protein [K02875]
  CICLE_v10010529mg: hypothetical protein [K02875]
  CICLE_v10003242mg: hypothetical protein [K02875]
  CICLE_v10024403mg: hypothetical protein [K02877]
  CICLE_v10002413mg: hypothetical protein [K02877]
  CICLE_v10005611mg: hypothetical protein [K02877]
  CICLE_v10032909mg: hypothetical protein [K02880]
  CICLE_v10022430mg: hypothetical protein [K02880]
  CICLE_v10002597mg: hypothetical protein [K02883]
  CICLE_v10022435mg: hypothetical protein [K02883]
  CICLE_v10016900mg: hypothetical protein [K02882]
  CICLE_v10022114mg: hypothetical protein [K02882]
  CICLE_v10032878mg: hypothetical protein [K02882]
  CICLE_v10005909mg: hypothetical protein [K02885]
  CICLE_v10022255mg: hypothetical protein [K02885]
  CICLE_v10006422mg: hypothetical protein [K02885]
  CICLE_v10012788mg: hypothetical protein [K02889]
  CICLE_v10022870mg: hypothetical protein [K02891]
  CICLE_v100061991m: hypothetical protein [K02891]
  CICLE_v10006177mg: hypothetical protein [K02894]
  CICLE_v10022774mg: hypothetical protein [K02894]
  CICLE_v10029426mg: hypothetical protein [K02893]
  CICLE_v10032980mg: hypothetical protein [K02893]
  CICLE_v100228472m: hypothetical protein [K02896]
  CICLE_v10022601mg: hypothetical protein [K02896]
  CICLE_v10023969mg: hypothetical protein [K02896]
  CICLE_v10026719mg: hypothetical protein [K02898]
  CICLE_v10013827mg: hypothetical protein [K02901]
  CICLE_v10024407mg: hypothetical protein [K02901]
  CICLE_v10009798mg: hypothetical protein [K02903]
  CICLE_v10006499mg: hypothetical protein [K02905]
  CICLE_v10023233mg: hypothetical protein [K02905]
  CICLE_v10026947mg: hypothetical protein [K02908]
  CICLE_v10026806mg: hypothetical protein [K02908]
  CICLE_v10006263mg: hypothetical protein [K02908]
  CICLE_v10009930mg: hypothetical protein [K02910]
  CICLE_v10032912mg: hypothetical protein [K02912]
  CICLE_v10017148mg: hypothetical protein [K02912]
  CICLE_v10022900mg: hypothetical protein [K02915]
  CICLE_v10013131mg: hypothetical protein [K02915]
  CICLE_v10033093mg: hypothetical protein [K02915]
  CICLE_v10029592mg: hypothetical protein [K02918]
  CICLE_v10033083mg: hypothetical protein [K02918]
  CICLE_v10013164mg: hypothetical protein [K02917]
  CICLE_v10033116mg: hypothetical protein [K02917]
  CICLE_v10003310mg: hypothetical protein [K02917]
  CICLE_v10003325mg: hypothetical protein [K02917]
  CICLE_v10022961mg: hypothetical protein [K02920]
  CICLE_v10029636mg: hypothetical protein [K02920]
  CICLE_v10033343mg: hypothetical protein [K02920]
  CICLE_v10006778mg: hypothetical protein [K02920]
  CICLE_v10033467mg: hypothetical protein [K02920]
  CICLE_v10017552mg: hypothetical protein [K02920]
  CICLE_v10010663mg: hypothetical protein [K02920]
  CICLE_v10006222mg: hypothetical protein [K02920]
  CICLE_v10023595mg: hypothetical protein [K02920]
  CICLE_v10023654mg: hypothetical protein [K02920]
  CICLE_v10010027mg: hypothetical protein [K02922]
  CICLE_v10010353mg: hypothetical protein [K02922]
  CICLE_v10033291mg: hypothetical protein [K02922]
  CICLE_v10026841mg: hypothetical protein [K02922]
  CICLE_v10022898mg: hypothetical protein [K02921]
  CICLE_v10006403mg: hypothetical protein [K02921]
  CICLE_v10024386mg: hypothetical protein [K02921]
  CICLE_v10023068mg: hypothetical protein [K02921]
  CICLE_v10029778mg: hypothetical protein [K02921]
  CICLE_v10023214mg: hypothetical protein [K02923]
  CICLE_v10013279mg: hypothetical protein [K02923]
  CICLE_v10010138mg: hypothetical protein [K02924]
  CICLE_v10023935mg: hypothetical protein [K02924]
  CICLE_v10024476mg: hypothetical protein [K02927]
  CICLE_v10013083mg: hypothetical protein [K02927]
  CICLE_v10022990mg: hypothetical protein [K02929]
  CICLE_v10033862mg: hypothetical protein [K02941]
  CICLE_v10032141mg: hypothetical protein [K02941]
  CICLE_v10022792mg: hypothetical protein [K02942]
  CICLE_v10002863mg: hypothetical protein [K02942]
  CICLE_v10010316mg: hypothetical protein [K02943]
  CICLE_v10029621mg: hypothetical protein [K02943]
  CICLE_v10013051mg: hypothetical protein [K02943]
